AGORA2 Paenibacillus graminis RSA19: Methionine and cysteine metabolism
Organism: Paenibacillus graminis RSA19
23 reactions and 30 genes.
Reactions are grouped by the subsystem they have in other AGORA2 strains.

- 5 Methyltetrahydropteroyltri L glutamate + S-Adenosyl-L-homocysteine + proton <=> S-Adenosyl-L-methionine + Tetrahydropteroyltri L glutamate in the cytoplasm. Methyltransferase (EC 2.1.1.-), encoded by Paenibacillus_graminis_RSA19.RAST.CDS.2102 or Paenibacillus_graminis_RSA19.RAST.CDS.6866 or Paenibacillus_graminis_RSA19.RAST.CDS.2681.
- S-Adenosyl-L-homocysteine + Water <=> Adenosine + L-homocysteine in the cytoplasm. Adenosylhomocysteinase (EC 3.3.1.1), encoded by Paenibacillus_graminis_RSA19.RAST.CDS.6431.
- O-Acetyl-L-homoserine + Reduced thioredoxin + thiosulfate(2-) <=> Acetate + proton + L-homocysteine + Sulfite + Oxidized thioredoxin in the cytoplasm. O-Acetyl-L-homoserine acetate-lyase (EC 2.5.1.49), encoded by Paenibacillus_graminis_RSA19.RAST.CDS.5817 or Paenibacillus_graminis_RSA19.RAST.CDS.5280.
- O-Acetyl-L-serine + Reduced thioredoxin + thiosulfate(2-) <=> Acetate + L-cysteine + proton + Sulfite + Oxidized thioredoxin in the cytoplasm. cysteine synthase (Thiosulfate) (EC 2.5.1.47), encoded by Paenibacillus_graminis_RSA19.RAST.CDS.3563 or Paenibacillus_graminis_RSA19.RAST.CDS.4607 or Paenibacillus_graminis_RSA19.RAST.CDS.3521 or Paenibacillus_graminis_RSA19.RAST.CDS.7295.
- L-cysteine + Water => Hydrogen sulfide + Ammonium + Pyruvate in the cytoplasm. Cysteine Desulfhydrase (EC 4.4.1.1), encoded by Paenibacillus_graminis_RSA19.RAST.CDS.3096.
- O-Acetyl-L-homoserine + Hydrogen sulfide => Acetate + proton + L-homocysteine in the cytoplasm. O-acetylhomoserine (thiol)-lyase (EC 2.5.1.49), encoded by Paenibacillus_graminis_RSA19.RAST.CDS.5280 or Paenibacillus_graminis_RSA19.RAST.CDS.5817.
- 5-Methyltetrahydrofolate + L-homocysteine <=> proton + L-methionine + 5,6,7,8-Tetrahydrofolate in the cytoplasm. 5-MethyltetrahydrofolateL-homocysteine S-methyltransferase (EC 2.1.1.13), encoded by Paenibacillus_graminis_RSA19.RAST.CDS.1407.
- ATP + Water + L-methionine => S-Adenosyl-L-methionine + hydrogenphosphate + Diphosphate in the cytoplasm. Methionine Adenosyltransferase (EC 2.5.1.6), encoded by Paenibacillus_graminis_RSA19.RAST.CDS.1201.
- L-Methionine Sulfoxide + Reduced thioredoxin <=> Water + L-methionine + Oxidized thioredoxin in the cytoplasm. L-methionine-S-oxide reductase, reversible (EC 1.8.4.13, 1.8.4.14), encoded by Paenibacillus_graminis_RSA19.RAST.CDS.2099 or Paenibacillus_graminis_RSA19.RAST.CDS.657 or Paenibacillus_graminis_RSA19.RAST.CDS.4308.
- 5 Methyltetrahydropteroyltri L glutamate + L-homocysteine => L-methionine + Tetrahydropteroyltri L glutamate in the cytoplasm. 5 methyltetrahydropteroyltriglutamate homocysteine S methyltransferase (EC 2.1.1.14), encoded by Paenibacillus_graminis_RSA19.RAST.CDS.6866 or Paenibacillus_graminis_RSA19.RAST.CDS.2102 or Paenibacillus_graminis_RSA19.RAST.CDS.2681.
- O-Acetyl-L-serine + Hydrogen sulfide => Acetate + L-cysteine + proton in the cytoplasm. cysteine synthase (EC 2.5.1.47), encoded by Paenibacillus_graminis_RSA19.RAST.CDS.3563 or Paenibacillus_graminis_RSA19.RAST.CDS.4607 or Paenibacillus_graminis_RSA19.RAST.CDS.3521 or Paenibacillus_graminis_RSA19.RAST.CDS.7295.
- O-Acetyl-L-homoserine + L-cysteine => Acetate + L-cystathionine + proton in the cytoplasm. O-Acetyl-L-homoserine succinate-lyase (adding cysteine) (EC 2.5.1.48), encoded by Paenibacillus_graminis_RSA19.RAST.CDS.6640 or Paenibacillus_graminis_RSA19.RAST.CDS.3078.
- L-cystathionine + Water => L-homocysteine + Ammonium + Pyruvate in the cytoplasm. cystathionine b-lyase (EC 4.4.1.8), encoded by Paenibacillus_graminis_RSA19.RAST.CDS.3096.
- L-cysteine + O-Succinyl-L-homoserine <=> L-cystathionine + proton + Succinate in the cytoplasm. O-succinylhomoserine lyase reversible (EC 4.2.99.9), encoded by Paenibacillus_graminis_RSA19.RAST.CDS.3078 or Paenibacillus_graminis_RSA19.RAST.CDS.6640.
- Hydrogen sulfide + O-Succinyl-L-homoserine => proton + L-homocysteine + Succinate in the cytoplasm. O-succinylhomoserine lyase (H2S), irreversible (EC 4.2.99.9), encoded by Paenibacillus_graminis_RSA19.RAST.CDS.5280 or Paenibacillus_graminis_RSA19.RAST.CDS.5817.
- S-Adenosyl-L-homocysteine + Water <=> Adenine + S-Ribosyl-L-homocysteine in the cytoplasm. S-adenosylhomocysteine nucleosidase reversible (EC 3.2.2.9), encoded by (Paenibacillus_graminis_RSA19.RAST.CDS.7248 or Paenibacillus_graminis_RSA19.RAST.CDS.5786 or Paenibacillus_graminis_RSA19.RAST.CDS.4135) and (Paenibacillus_graminis_RSA19.RAST.CDS.7248 or Paenibacillus_graminis_RSA19.RAST.CDS.4135 or Paenibacillus_graminis_RSA19.RAST.CDS.5786).
- S-Ribosyl-L-homocysteine => 4,5-dihydroxy-2,3-pentanedione + L-homocysteine in the cytoplasm. S-ribosylhomocysteine cleavage enzyme (EC 4.4.1.21), encoded by Paenibacillus_graminis_RSA19.RAST.CDS.4129.
- L-homoserine + Succinyl-CoA => Coenzyme A + O-Succinyl-L-homoserine in the cytoplasm. homoserine O-succinyltransferase (EC 2.3.1.46), encoded by Paenibacillus_graminis_RSA19.RAST.CDS.3079.
- Water + O-Succinyl-L-homoserine => 2-Oxobutanoate + proton + Ammonium + Succinate in the cytoplasm. O-succinylhomoserine lyase (elimination), encoded by Paenibacillus_graminis_RSA19.RAST.CDS.3078 or Paenibacillus_graminis_RSA19.RAST.CDS.6640.
- Phosphoadenosine phosphosulfate + Reduced thioredoxin => 2 proton + adenosine 3,5-bismonophosphate(4-) + Sulfite + Oxidized thioredoxin in the cytoplasm. RE3009C, encoded by Paenibacillus_graminis_RSA19.RAST.CDS.4221 and Paenibacillus_graminis_RSA19.RAST.CDS.4221.
- Acetyl-CoA + L-serine => O-Acetyl-L-serine + Coenzyme A in the cytoplasm. Serine acetyltransferase (EC 2.3.1.30), encoded by Paenibacillus_graminis_RSA19.RAST.CDS.4282.
- 2-keto-4-methylthiobutyrate + L-glutamate => 2-Oxoglutarate + L-methionine in the cytoplasm. 2-keto-4-methylthiobutyrate transamination (EC 2.6.1.5, 2.6.1.57), encoded by Paenibacillus_graminis_RSA19.RAST.CDS.5937 or Paenibacillus_graminis_RSA19.RAST.CDS.7154.
- L-serine => Ammonium + Pyruvate in the cytoplasm. L-Serine Ammonia-Lyase Ec:4.3.1.17, encoded by (Paenibacillus_graminis_RSA19.RAST.CDS.6038 or Paenibacillus_graminis_RSA19.RAST.CDS.5494) and (Paenibacillus_graminis_RSA19.RAST.CDS.5493 or Paenibacillus_graminis_RSA19.RAST.CDS.6038).